A KEGG organism pathway
Organism: Ochrobactrum quorumnocens (Prokaryotes > Bacteria > Alphaproteobacteria > Ochrobactrum)
Genes are placed on KEGG's reference pathway by orthology. The organism may not use every step.

Genes:
- CES85_5580: flagellar hook-basal body complex FliE family protein [K02408]
- fliF (CES85_5590): flagellar M-ring protein FliF [K02409]
- CES85_5569: mgtE intracellular N domain protein [K02410]
- fliI (CES85_5576): flagellar protein export ATPase FliI [K02412; EC 7.4.2.8]
- CES85_5586: flagellar basal body-associated FliL family protein [K02415]
- CES85_5572: surface presentation of antigens family protein [K02416]
- fliN (CES85_5570): flagellar motor switch protein FliN [K02417]
- fliP (CES85_5587): flagellar biosynthetic protein FliP [K02419]
- fliQ (CES85_5603): flagellar biosynthetic protein FliQ [K02420]
- fliR (CES85_5605): flagellar biosynthetic protein FliR [K02421]
- flhA (CES85_5604): flagellar biosynthesis protein FlhA [K02400]
- CES85_5568: flhB HrpN YscU SpaS family protein [K02401]
- flgA (CES85_5582): flagella basal body P-ring formation protein FlgA [K02386]
- flgB (CES85_5578): flagellar basal-body rod protein FlgB [K02387]
- flgC (CES85_5579): flagellar basal-body rod protein FlgC [K02388]
- CES85_5602: flagellar hook capping - N-terminal region family protein [K02389]
- flgE (CES85_5597): flagellar hook protein FlgE [K02390]
- flgF (CES85_5575): flagellar basal-body rod protein FlgF [K02391]
- flgG (CES85_5581): flagellar basal-body rod protein FlgG [K02392]
- CES85_5585: flagellar L-ring family protein [K02393]
- CES85_5583: flagellar P-ring family protein [K02394]
- CES85_5607: rod binding family protein [K02395]
- flgK (CES85_5598): flagellar hook-associated protein FlgK [K02396]
- CES85_5599: bacterial flagellin C-terminal helical region family protein [K02397]
- fliC (CES85_5588): flagellin [K02406]
- motA (CES85_5573): flagellar motor stator protein MotA [K02556]
- CES85_2096: ompA family protein [K02557]
- CES85_5592: ompA family protein [K02557]
- CES85_5593: putative chemotaxis protein [K10564]
- CES85_5594: flagellar hook-length control FliK family protein [K10565]
- CES85_4108: ABC transporter, phosphonate, periplasmic substrate-binding family protein [K02424]
- sigA (CES85_1696): RNA polymerase sigma factor rpoD [K03086]
- CES85_0173: RNA polymerase sigma-54 factor [K03092]
- CES85_5665: RNA polymerase sigma-54 factor [K03092]

The pathway described above: Flagellar assembly - Ochrobactrum quorumnocens
KEGG pathway och02040
Class: Cellular Processes > Cell motility
